Assembly of pre-replication complex

Organism: Eragrostis tef
Source: Plant Reactome R-ETE-9640882

Inferred computationally, by protein orthology, from the curated rice pathway; names of forms and residue numbers follow that pathway's proteins.

Parent pathway: G1/S transition

Steps (the source gives no order; links and order are inferred where one step's product is used by another):

(1) Binding of ORC at replication origin
Reaction: ATP + ORC1-6 + origin of replication -> Origin of replication:ORC1-6
Location: nucleoplasm
Where:
  ORC1-6 = complex of Homologues of ORC1, Homologues of ORC2, Homologues of ORC3, Homologues of ORC4, Homologues of ORC5, Homologues of ORC6
  Homologues of ORC1 = any of Et_2A_017577, Et_2B_021604
  Homologues of ORC2 = any of Et_4B_038659, Et_4A_034530
  Homologues of ORC3 = any of Et_1A_006185, Et_1A_006179, Et_5A_041572, Et_1B_011074
  Homologues of ORC4 = any of Et_3A_024681, Et_3B_029059
  Homologues of ORC5 = any of Et_4B_038018, Et_4A_033856
  Homologues of ORC6 = any of Et_5B_044513, Et_5A_041838
  Origin of replication:ORC1-6 = complex of ORC1-6, origin of replication
Followed by: step 2

(2) Recruitment of Cdc6 and CDT1
Reaction: Homologues of CDT1 + Et_3A_025475 + Origin of replication:ORC1-6 -> ORC:origin:CDT1:Cdc6
Location: nucleoplasm
Where:
  Homologues of CDT1 = any of Et_9A_062798, Et_1B_012940, Et_9B_065323, Et_1A_008118
  ORC:origin:CDT1:Cdc6 = complex of Homologues of CDT1, Et_3A_025475, Origin of replication:ORC1-6
Followed by: step 3

(3) Loading of MCM2-7
Reaction: MCM2-7 + ATP + ORC:origin:CDT1:Cdc6 -> ADP + Pre-RC + Homologues of CDT1
Location: nucleoplasm
Where:
  MCM2-7 = complex of Homologues of MCM2, Homologues of MCM3, Homologues of MCM4, Homologues of MCM5, Homologues of MCM6, Homologues of MCM7
  Homologues of MCM2 = any of Et_9A_061470, Et_9B_064038
  Homologues of MCM3 = any of Et_2A_017215, Et_2B_021206
  Homologues of MCM4 = any of Et_3B_028501, Et_3A_024057
  Homologues of MCM5 = any of Et_1A_005870, Et_1B_010773
  Homologues of MCM6 = any of Et_9B_065591, Et_9A_063053
  Homologues of MCM7 = any of Et_10B_003719, Et_10A_001637
  Pre-RC = complex of 2 MCM2-7, ORC1-6, Et_3A_025475
Followed by: step 2
Leads on, in another pathway, to: Displacement of CDC6 from pre-replication complex (in Activation of pre-replication complex); MCM2-7 mediated fork unwinding (in DNA replication Initiation)

Members (31): Et_10A_001637, Et_10B_003719, Et_1A_005870, Et_1A_006179, Et_1A_006185, Et_1A_008118, Et_1B_010773, Et_1B_011074, Et_1B_012940, Et_2A_017215, Et_2A_017577, Et_2B_021206, Et_2B_021604, Et_3A_024057, Et_3A_024681, Et_3A_025475, Et_3B_028501, Et_3B_029059, Et_4A_033856, Et_4A_034530, Et_4B_038018, Et_4B_038659, Et_5A_041572, Et_5A_041838, Et_5B_044513, Et_9A_061470, Et_9A_062798, Et_9A_063053, Et_9B_064038, Et_9B_065323, Et_9B_065591